# Pla2g10
Organism: Mus musculus (translated from human by orthology)
Evidence: text mining, prediction, high-throughput screens or automatic expansion of pathway diagrams; not curated as such by hand
Identifier: Q9QXX3
Protein name: Group 10 secretory phospholipase A2

Text-mined or predicted regulation:
Transcription factors without a cited paper, each regulates transcription of Pla2g10: Ep300, Mef2a, Pax5 [ENCODE-distal]; Foxp1, Gata2 [PAZAR, DoRothEA confidence D]